MapMan bin: Chromatin organisation > nucleosome remodeling > SWI/SNF chromatin remodeling complexes > core modules
Species: Digitaria exilis
Database: MapMan bin assignment (PLAZA 5.0)
Identifier: 12.4.1.1
Parent bin: Chromatin organisation > nucleosome remodeling > SWI/SNF chromatin remodeling complexes
Child terms with annotated genes: Chromatin organisation > nucleosome remodeling > SWI/SNF chromatin remodeling complexes > core modules > ATPase component SYD/BRM/MINU (2); Chromatin organisation > nucleosome remodeling > SWI/SNF chromatin remodeling complexes > core modules > component SWI3 (12); Chromatin organisation > nucleosome remodeling > SWI/SNF chromatin remodeling complexes > core modules > component SWP73 (2); Chromatin organisation > nucleosome remodeling > SWI/SNF chromatin remodeling complexes > core modules > component BSH (2)

Chromatin organisation > nucleosome remodeling > SWI/SNF chromatin remodeling complexes > core modules > ATPase component SYD/BRM/MINU (2):
Dexi1B01G0000970, Dexi4B01G0010750

Chromatin organisation > nucleosome remodeling > SWI/SNF chromatin remodeling complexes > core modules > component SWI3 (12):
- Dexi1A01G0007580
- Dexi1B01G0007410
- Dexi3A01G0004540
- Dexi3B01G0004590
- Dexi7A01G0000150
- Dexi7A01G0010000
- Dexi7B01G0000850
- Dexi7B01G0010900
- Dexi8A01G0005590
- Dexi8B01G0004810
- Dexi9A01G0010780
- Dexi9B01G0010330

Chromatin organisation > nucleosome remodeling > SWI/SNF chromatin remodeling complexes > core modules > component SWP73 (2):
Dexi5B01G0018370, Dexi5A01G0017970

Chromatin organisation > nucleosome remodeling > SWI/SNF chromatin remodeling complexes > core modules > component BSH (2):
- Dexi3A01G0010610
- Dexi3B01G0010790
